# RNA processing > organelle machinery > RNA modification > rRNA methylation > rRNA methyltransferase (CMAL)

Organism: Eucalyptus grandis
Source: MapMan bin assignment (PLAZA 5.0)

Genes assigned to this bin (1):
- LOC104437280 (ribosomal RNA small subunit methyltransferase H)

Identifier: 16.11.3.2.1
Parent bin: RNA processing > organelle machinery > RNA modification > rRNA methylation
